Vesicle trafficking > endocytic trafficking > ESCRT-mediated sorting > VPS4-VTA1 ESCRT-disassembly complex > ATPase component VPS4/SKD1
Spirodela polyrhiza, MapMan bin assignment (PLAZA 5.0)

Identifier: 22.4.1.4.1
Parent bin: Vesicle trafficking > endocytic trafficking > ESCRT-mediated sorting > VPS4-VTA1 ESCRT-disassembly complex

Genes assigned to this bin (2):
- Spipo5G0046900
- Spipo7G0028400
